Organism: Anopheles culicifacies. Proteins placed by automatic annotation (unreviewed entries).

Sub-pathway: S-adenosyl-L-methionine from L-methionine
Step 1 of 1: methionine adenosyltransferase (EC 2.5.1.6). Genes: ACUA012629 (A0A182M9A2)
  L-methionine + ATP + H2O = S-adenosyl-L-methionine + phosphate + diphosphate [RHEA:21080]

Pathway: S-adenosyl-L-methionine biosynthesis (amino-acid biosynthesis) in Anopheles culicifacies.
